A KEGG organism pathway
Organism: Bacteroides cellulosilyticus (Prokaryotes > Bacteria > Bacteroidota > Bacteroides)
The steps and any description are KEGG's general ones. This genome's genes are matched to them by orthology.

[Reactions]
  [Dihydrolipoyllysine-residue succinyltransferase] S-glutaryldihydrolipoyllysine => Glutaryl-CoA. Glutaryl-CoA + Enzyme N6-(dihydrolipoyl)lysine <=> CoA + [Dihydrolipoyllysine-residue succinyltransferase] S-glutaryldihydrolipoyllysine (R02571, EC 2.3.1.61). Catalysed by 2-oxoglutarate dehydrogenase E2 component (dihydrolipoamide succinyltransferase): pdhC (BcellWH2_03586).
  Enzyme N6-(dihydrolipoyl)lysine => Enzyme N6-(lipoyl)lysine. Enzyme N6-(dihydrolipoyl)lysine + NAD+ <=> Enzyme N6-(lipoyl)lysine + NADH + H+ (R07618, EC 1.8.1.4). Catalysed by dihydrolipoyl dehydrogenase: BcellWH2_02863, lpd (BcellWH2_03584).

Name of this pathway: Lysine degradation - Bacteroides cellulosilyticus
KEGG pathway bcel00310
Class: Metabolism > Amino acid metabolism
